CTP biosynthesis via de novo pathway in Nipponia nippon

Class: Pyrimidine metabolism. Proteins placed by automatic annotation (unreviewed entries).

Sub-pathway: CTP from UDP
Step 2 of 2: CTP synthase (glutamine hydrolyzing) (EC 6.3.4.2). Genes: Y956_08638 (A0A091UNF3)
  UTP + L-glutamine + ATP + H2O = CTP + L-glutamate + ADP + phosphate + 2 H(+) [RHEA:26426]
